7,8-dihydroneopterin triphosphate biosynthesis in Hermetia illucens

Class: Cofactor biosynthesis. Proteins placed by automatic annotation (unreviewed entries).

Sub-pathway: 7,8-dihydroneopterin triphosphate from GTP
Step 1 of 1: GTP cyclohydrolase I (EC 3.5.4.16). Genes: HERILL_LOCUS12180 (A0A7R8YYN7)
  GTP + H2O = 7,8-dihydroneopterin 3'-triphosphate + formate + H(+) [RHEA:17473]
